One subsystem of AGORA2 Eubacterium siraeum 70 3, a genome-scale metabolic model of Eubacterium siraeum 70 3, version 2.01: 26 reactions and 18 genes.

- N-Acetyl-beta-D-mannosaminyl-1,4-N-acetyl-D- glucosaminyldiphosphoundecaprenol + 45 CDPglycerol ⇌ 45 CMP + 45 H+ + Prenol-45n teichoic acid in the cytosol. CDP-glycerol polyglycerophosphate glycerophosphotransferase, no gene assigned.
- 45 D-alanine + 45 ATP + Prenol-45n teichoic acid → 45 AMP + 45 H2O + 45 Diphosphate + Prenol-45n teichoic acid-alanine substituted in the cytosol. D-alanine-polyphosphoribitol ligase, no gene assigned.
- Peptidoglycan polymer (n-1 subunits) + Prenol-45n teichoic acid-alanine substituted ⇌ glycerol teichoic acid (n=45), linked, D-ala substituted + Undecaprenyl phosphate in the cytosol. Teichoic acid D-alanine substituted export, encoded by 657319.3.peg.2267 or 657319.3.peg.2547.
- UDP-N-acetyl-alpha-D-glucosamine(2-) + Undecaprenyl phosphate → UMP + Undecaprenyl diphospho N-acetyl-glucosamine in the cytosol. UDP-N-acetylglucosamine:undecaprenylphosphate N-acetylglucosamine -1-phosphate transferase (EC 2.7.8.33), no gene assigned.
- H2O + 30 UDP-N-acetyl-D-galactosamine(2-) + 30 UDPglucose ⇌ minor teichoic acid (acetylgalactosamine glucose phosphate, n=30) + 30 UDP + 30 UMP in the cytosol. Minor teichoic acid synthesis (n=30), no gene assigned.
- UDP-N-acetylmuramoyl-L-alanyl-gamma-D-glutamyl-L-lysyl-D-alanyl-D-alanine + Undecaprenyl phosphate → Undecaprenyl-diphospho-N-acetylmuramoyl-L-alanyl-gamma-D-glutamyl-L-lysyl-D-alanyl-D-alanine + UMP in the cytosol. phospho-N-acetylmuramoyl-pentapeptide-transferase (gamma-glutamate) (EC 2.7.8.13), encoded by 657319.3.peg.839.
- Undecaprenyl-diphospho-N-acetylmuramoyl-L-alanyl-gamma-D-glutamyl-L-lysyl-D-alanyl-D-alanine + UDP-N-acetyl-alpha-D-glucosamine(2-) → H+ + Undecaprenyl-diphospho-N-acetylmuramoyl-(N-acetylglucosamine)-L-alanyl-gamma-D-glutamyl-L-lysyl-D-alanyl-D-alanine + UDP in the cytosol. UDP-N-acetylglucosamine-N-acetylmuramyl-(pentapeptide)pyrophosphoryl-undecaprenol N-acetylglucosamine transferase (EC 2.4.1.227), encoded by 657319.3.peg.841.
- Undecaprenyl phosphate + UDP-N-acetylmuramoyl-L-alanyl-D-glutamyl-meso-2,6-diaminopimeloyl-D-alanyl-D-alanine → Undecaprenyl-diphospho-N-acetylmuramoyl-L-alanyl-D-glutamyl-meso-2,6-diaminopimeloyl-D-alanyl-D-alanine + UMP in the cytosol. phospho-N-acetylmuramoyl-pentapeptide-transferase (meso-2,6-diaminopimelate) (EC 2.7.8.13), encoded by 657319.3.peg.839.
- UDP-N-acetyl-alpha-D-glucosamine(2-) + Undecaprenyl-diphospho-N-acetylmuramoyl-L-alanyl-D-glutamyl-meso-2,6-diaminopimeloyl-D-alanyl-D-alanine → H+ + Undecaprenyl-diphospho-N-acetylmuramoyl-(N-acetylglucosamine)-L-ala-D-glu-meso-2,6-diaminopimeloyl-D-ala-D-ala + UDP in the cytosol. UDP-N-acetylglucosamine-N-acetylmuramyl-(pentapeptide)pyrophosphoryl-undecaprenol N-acetylglucosamine transferase (EC 2.4.1.227), encoded by 657319.3.peg.841.
- Peptidoglycan polymer (n-1 subunits) + H+ + Undecaprenyl-diphospho-N-acetylmuramoyl-(N-acetylglucosamine)-L-ala-D-glu-meso-2,6-diaminopimeloyl-D-ala-D-ala → Peptidoglycan polymer (n subunits) + CO2 + Undecaprenyl diphosphate in the cytosol. Peptidoglycan subunit synthesis, encoded by 657319.3.peg.67.
- H2O + Undecaprenyl diphosphate → H+ + phosphate + Undecaprenyl phosphate in the cytosol. undecaprenyl-diphosphatase (EC 3.6.1.27), encoded by 657319.3.peg.1378.
- Peptidoglycan polymer (n-1 subunits) + Prenol-45n teichoic acid-glucose substituted ⇌ glycerol teichoic acid (n=45), linked, glucose substituted + Undecaprenyl phosphate in the cytosol. Teichoic acid glucose substituted export, encoded by 657319.3.peg.2267 or 657319.3.peg.2547.
- Peptidoglycan polymer (n-1 subunits) + Prenol-45n teichoic acid ⇌ glycerol teichoic acid (n=45), linked, unsubstituted + Undecaprenyl phosphate in the cytosol. Teichoic acid unsubstituted export, encoded by 657319.3.peg.2267 or 657319.3.peg.2547.
- Prenol-45n teichoic acid + 45 UDPglucose ⇌ 45 H+ + Prenol-45n teichoic acid-glucose substituted + 45 UDP in the cytosol. Polyglycerol-phosphate alpha-glucosyltransferase, no gene assigned.
- Acetyl-CoA + D-Glucosamine 1-phosphate → N-Acetyl-D-glucosamine 1-phosphate + CoA + H+ in the cytosol. glucosamine-1-phosphate N-acetyltransferase (EC 2.3.1.157), encoded by 657319.3.297_5_4.peg.
- Glycerol 3-phosphate + fa6coa,Iso-C16:0 CoA Isohexadecanoyl-CoA ⇌ 1-hexadecanoyl-sn-glycerol 3-phosphate + CoA in the cytosol. Hexadecanoyl(palmitoyl)-glycerol-3-phosphate O-acyltransferase, encoded by (657319.3.peg.1015 and 657319.3.peg.805) or (657319.3.peg.805 and 657319.3.peg.823).
- D-Glucosamine 1-phosphate ⇌ D-Glucosamine 6-phosphate in the cytosol. phosphoglucosamine mutase (EC 5.4.2.10), encoded by 657319.3.1571_3.peg.
- Glycerol 3-phosphate + Stearoyl-CoA (n-C18:0CoA) → 1-octadecanoyl-sn-glycerol 3-phosphate + CoA in the cytosol. Stearoyl-glycerol-3-phosphate O-acyltransferase, encoded by (657319.3.peg.1015 and 657319.3.peg.805) or (657319.3.peg.805 and 657319.3.peg.823).
- Glycerol 3-phosphate + Tetradecanoyl-CoA (n-C14:0CoA) ⇌ 1-tetradecanoyl-sn-glycerol 3-phosphate + CoA in the cytosol. Tetradecanoyl-CoA(myristoyl)-glycerol-3-phosphate O-acyltransferase, encoded by (657319.3.peg.1015 and 657319.3.peg.805) or (657319.3.peg.805 and 657319.3.peg.823).
- dTDP-4-dehydro-6-deoxy-alpha-D-glucose(2-) → dTDP-4-dehydro-6-deoxy-L-mannose(2-) in the cytosol. DTDP-4-Dehydrorhamnose 3, 5-Epimerase (EC 5.1.3.13), encoded by 657319.3.peg.2007.
- H+ + NADPH + UDP-N-acetyl-3-O-(1-carboxyvinyl)-D-glucosamine → NADP+ + UDP-N-acetylmuramate in the cytosol. UDP-N-acetylenolpyruvoylglucosamine reductase (EC 1.1.1.158), encoded by 657319.3.peg.2227.
- L-alanine + ATP + UDP-N-acetylmuramate → ADP + H+ + phosphate + UDP-N-acetylmuramoyl-L-alanine in the cytosol. UDP-N-acetylmuramoyl-L-alanine synthetase (EC 6.3.2.8), encoded by 657319.3.peg.974.
- ATP + D-Glutamate + UDP-N-acetylmuramoyl-L-alanine → ADP + H+ + phosphate + UDP-N-acetylmuramoyl-L-alanyl-D-glutamate in the cytosol. UDP-N-acetylmuramoyl-L-alanyl-D-glutamate synthetase (EC 6.3.2.9), encoded by 657319.3.peg.1044 and 657319.3.peg.1045.
- meso-2,6-Diaminoheptanedioate + ATP + UDP-N-acetylmuramoyl-L-alanyl-D-glutamate → ADP + H+ + phosphate + UDP-N-acetylmuramoyl-L-alanyl-D-gamma-glutamyl-meso-2,6-diaminopimelate in the cytosol. UDP-N-acetylmuramoyl-L-alanyl-D-glutamyl-meso-2,6-diaminopimelate synthetase (EC 6.3.2.13), encoded by 657319.3.peg.838.
- D-Alanyl-D-alanine + ATP + UDP-N-acetylmuramoyl-L-alanyl-D-gamma-glutamyl-meso-2,6-diaminopimelate → ADP + H+ + phosphate + UDP-N-acetylmuramoyl-L-alanyl-D-glutamyl-meso-2,6-diaminopimeloyl-D-alanyl-D-alanine in the cytosol. UDP-N-acetylmuramoyl-L-alanyl-D-glutamyl-meso-2,6-diaminopimeloyl-D-alanyl-D-alanine synthetase (EC 6.3.2.15), encoded by 657319.3.peg.713.
- Farnesyl diphosphate + 8 Isopentenyl diphosphate → 8 Diphosphate + Undecaprenyl diphosphate in the cytosol. Undecaprenyl diphosphate synthase (EC 2.5.1.31), no gene assigned.

Genes: 657319.3.297_5_4.peg, 657319.3.peg.1015, 657319.3.peg.805, 657319.3.peg.823, 657319.3.peg.839, 657319.3.peg.67, 657319.3.1571_3.peg, 657319.3.peg.2007, 657319.3.peg.2267, 657319.3.peg.2547, 657319.3.peg.838, 657319.3.peg.841, 657319.3.peg.1044, 657319.3.peg.1045, 657319.3.peg.974, 657319.3.peg.2227, 657319.3.peg.1378, 657319.3.peg.713

Subsystem: Cell wall biosynthesis